MapMan bin: Vesicle trafficking > endocytic trafficking > Retromer-mediated protein recycling > Retromer complex > component VPS26
Species: Acer truncatum
Database: MapMan bin assignment (PLAZA 5.0)
Identifier: 22.4.2.1.3
Parent bin: Vesicle trafficking > endocytic trafficking > Retromer-mediated protein recycling > Retromer complex

Genes assigned to this bin (1):
- Atru.chr12.2318
